Deposition of new CENPA-containing nucleosomes at the centromere

Organism: Canis familiaris
Source: Reactome R-CFA-606279; GO: CENP-A containing chromatin assembly (GO:0034080)

Inferred computationally, by protein orthology, from the curated human pathway; names of forms and residue numbers follow that pathway's proteins.

Evidence (PubMed): 19660450, 19629040, 19590885, 19410539, 17339380, 20080577, 19410544, 19410545

Part of: Nucleosome assembly

Steps (the source gives no order):

(1) Mis18 complex binds the centromere
Reaction: Mis18 Complex + CCAN:DNA:CASC5 → CCAN:DNA:CASC5:Mis18 complex
Compartment: nucleoplasm
Where:
  Mis18 Complex = complex of OIP5, MIS18A, MIS18BP1
  CCAN:DNA:CASC5 = complex of KNL1, DNA, CCAN
  CCAN = complex of CENPN, CENPS, CENPM, CENPK, ITGB3BP, CENPI, CENPO, CENPH, CENPU, CENPQ, CENPC, CENPL, CENPT, CENPX, CENPW, CENPP
  CCAN:DNA:CASC5:Mis18 complex = complex of Mis18 Complex, CCAN:DNA:CASC5
Evidence (PubMed): 16622420, 17339379, 17199038, 15369671

(2) New CENPA-containing nucleosomes are deposited at the centromere
Reaction: 2 Histone H2A + CCAN:DNA:CASC5:Mis18 complex:HJURP complex:CENPA:H4 + 2 Histone H2B → CCAN:DNA:CASC5:Mis18 complex:HJURP complex:CENPA nucleosome
Compartment: nucleoplasm
Where:
  Histone H2A = any of A0A8I3Q3X7, A0A8I3NZV6, H2AC4, HIST1H2AD homologue H2AC16, H2AC6, HIST2H2AC homologue A0A8I3NGV0, H2AJ, H2AZ2, H2AX
  CCAN:DNA:CASC5:Mis18 complex:HJURP complex:CENPA:H4 = complex of HJURP:NPM1:RBBP4:RBBP7:RUVBL1:CENPA:H4, CCAN:DNA:CASC5:Mis18 complex
  HJURP:NPM1:RBBP4:RBBP7:RUVBL1:CENPA:H4 = complex of HJURP, Ghost homologue of RBBP7, NPM1, RUVBL1, Ghost homologue of RBBP4, CENPA:H4 Tetramer
  CENPA:H4 Tetramer = complex of 2 CENPA, 2 LOC119867697
  Histone H2B = any of Homologues of HIST3H2BB, Homologues of HIST1H2BA, LOC119877882, A0A8I3NWA6, HIST1H2BH homologue H2BC15, HIST1H2BO, HIST2H2BE homologue H2BC21, H2BC3
  Homologues of HIST3H2BB = any of HIST3H2BB homologue H2BC26, HIST3H2BB
  Homologues of HIST1H2BA = any of H2BC2
  CCAN:DNA:CASC5:Mis18 complex:HJURP complex:CENPA nucleosome = complex of Centromeric Nucleosome, Mis18 Complex, HJURP:NPM1:RBBP4:RBBP7:RUVBL1, CCAN:DNA:CASC5
  Centromeric Nucleosome = complex of 2 CENPA, 2 LOC119867697, 2 Histone H2A, 2 Histone H2B
  HJURP:NPM1:RBBP4:RBBP7:RUVBL1 = complex of HJURP, Ghost homologue of RBBP7, NPM1, RUVBL1, Ghost homologue of RBBP4
Evidence (PubMed): 20566683, 16622420, 21768289, 19398759, 17199038, 20080577, 19410544, 19410545

Members (43): A0A8I3NGV0, A0A8I3NWA6, A0A8I3NZV6, A0A8I3Q3X7, CENPA, CENPC, CENPH, CENPI, CENPK, CENPL, CENPM, CENPN, CENPO, CENPP, CENPQ, CENPS, CENPT, CENPU, CENPW, CENPX, H2AC16, H2AC4, H2AC6, H2AJ, H2AX, H2AZ2, H2BC10, H2BC15, H2BC2, H2BC21, H2BC26, H2BC27, H2BC3, HJURP, ITGB3BP, KNL1, LOC119867697, LOC119877882, MIS18A, MIS18BP1, NPM1, OIP5, RUVBL1